# Carbon fixation pathways in prokaryotes - Roseicyclus elongatus
KEGG pathway red00720
Organism: Roseicyclus elongatus (Prokaryotes > Bacteria > Alphaproteobacteria > Roseicyclus)
Derived from the reference map by orthology, which does not show that the pathway is active here.
Class: Metabolism > Energy metabolism

Carbon fixation is an important pathway for autotrophs living in various environments. Plants and cyanobacteria fix CO2 as organic compounds using solar energy mainly by the reductive pentose phosphate cycle (also called Calvin cycle, Calvin-Benson cycle, or Calvin-Benson-Bassham cycle). There are, at least, five additional carbon fixation pathways known to exist in autotrophic bacteria and archaea, which differ in reducing compounds, energy source, and oxygen sensitivity of enzymes. (i) The reductive citric acid cycle (Arnon-Buchanan cycle) is found in microaerophiles and anaerobes, such as green sulfur bacteria. In one complete turn of this cycle, four molecules of CO2 are fixed by the enzymes that are sensitive to oxygen, resulting in the production of one molecule of oxaloacetate, which is itself an intermediate of the cycle. (ii) The reductive acetyl-CoA pathway (Wood-Ljungdahl pathway) is found in strictly anaerobic bacteria and archaea (Proteobacteria, Planctomycetes, Spirochaetes, and Euryarchaeota), some of which are methane-forming. A bifunctional enzyme, carbon monoxide dehydrogenase/acetyl-CoA synthase, catalyzes the reactions from CO2 to CO and from CO2 to a methyl group, and then to generate acetyl-CoA. (iii) The 3-hydroxypropionate bicycle is found in some green non-sulphur bacteria of the family Chloroflexaceae. In one complete turn of this bicycle, three molecules of bicarbonate are converted into one molecule of pyruvate. In addition, this bicycle provides the secondary benefit of useful intermediates for biosynthesis: acetyl-CoA, glyoxylate, and succinyl-CoA. (iv) The hydroxypropionate-hydroxybutyrate cycle is found in aerobic Crenarchaeota, Acidianus, Metallosphaera, and Sulfolobales. Some of the intermediates and the carboxylation reactions are the same as in the 3-hydroxypropionate bicycle. One complete turn of this cycle generates two molecules of acetyl-CoA, one of which is reutilized in the the cycle and the other is removed for cell material biosynthesis. (v) The dicarboxylate-hydroxybutyrate cycle was named after its intermediates: succinate (a kind of dicarboxylate) and hydroxybutyrate. This cycle has been found only in Ignicoccus hospitals, a strictly anaerobic hyperthermophilic archaea. Recent genome study suggests that this cycle may exist in Desulfurococcales (to which Ignicoccus belongs) and Thermoproteales (a taxon close to the origin of archaea). The first half of the cycle, from acetyl-CoA to succinate-CoA, corresponds to the reductive citric acid cycle and the latter half of the cycle, from succinate-CoA to two molecules of acetyl-CoA, corresponds to the hydroxypropionate-hydroxybutyrate cycle.

3-Hydroxypropionate bi-cycle (module M00376, partly present):
Step 1: Acetyl-CoA => Malonyl-CoA. ATP + Acetyl-CoA + HCO3- <=> ADP + Orthophosphate + Malonyl-CoA (R00742, EC 6.4.1.2). Catalysed by acetyl-CoA carboxylase, biotin carboxylase subunit: roselon_03396; acetyl-CoA carboxylase carboxyl transferase subunit alpha: roselon_01455; acetyl-CoA carboxylase carboxyl transferase subunit beta: roselon_01144; acetyl-CoA carboxylase biotin carboxyl carrier protein: roselon_03395.
Step 2: Malonyl-CoA => 3-Oxopropanoate. Reaction R00740. No gene is listed for this step.
Step 3: 3-Oxopropanoate => 3-Hydroxypropanoate. Reaction R09289. No gene is listed for this step.
Step 4: 3-Hydroxypropanoate => 3-Hydroxypropionyl-CoA. Reaction R09286. No gene is listed for this step.
Step 5: 3-Hydroxypropionyl-CoA => Propenoyl-CoA. Reaction R03045. No gene is listed for this step.
Step 6: Propenoyl-CoA => Propanoyl-CoA. Reaction R00919. No gene is listed for this step.
Step 7: Propanoyl-CoA => (S)-Methylmalonyl-CoA. Reaction R01859. No gene is listed for this step.
Step 8: (S)-Methylmalonyl-CoA => (R)-Methylmalonyl-CoA. (R)-Methylmalonyl-CoA <=> (S)-Methylmalonyl-CoA (R02765, EC 5.1.99.1). Catalysed by methylmalonyl-CoA/ethylmalonyl-CoA epimerase: roselon_00075.
Step 9: (R)-Methylmalonyl-CoA <=> Succinyl-CoA (R00833, EC 5.4.99.2). Catalysed by methylmalonyl-CoA mutase: roselon_00285.
Step 10: Succinyl-CoA => Succinate. Reaction R00406. No gene is listed for this step.
Step 11: Succinate <=> Fumarate. Quinone + Succinate <=> Hydroquinone + Fumarate (R02164, EC 1.3.5.1). Catalysed by succinate dehydrogenase flavoprotein subunit: roselon_01721; succinate dehydrogenase iron-sulfur subunit: roselon_01720; succinate dehydrogenase cytochrome b subunit: roselon_01723; succinate dehydrogenase membrane anchor subunit: roselon_01722.
Step 12: Fumarate <=> (S)-Malate. (S)-Malate <=> Fumarate + H2O (R01082, EC 4.2.1.2). Catalysed by fumarate hydratase, class II: roselon_02752.
Step 13: (S)-Malate => L-Malyl-CoA. Reaction R00406. No gene is listed for this step.
Step 14: L-Malyl-CoA <=> Acetyl-CoA + Glyoxylate (R00473, EC 4.1.3.24). Catalysed by malyl-CoA/(S)-citramalyl-CoA lyase: roselon_02260, roselon_01454.
Step 15: From the product of step 6: Propanoyl-CoA => L-erythro-3-Methylmalyl-CoA. Propanoyl-CoA + Glyoxylate <=> L-erythro-3-Methylmalyl-CoA (R00934, EC 4.1.3.24). Catalysed by malyl-CoA/(S)-citramalyl-CoA lyase: roselon_02260, roselon_01454.
Step 16: L-erythro-3-Methylmalyl-CoA => 2-Methylfumaryl-CoA. L-erythro-3-Methylmalyl-CoA <=> 2-Methylfumaryl-CoA + H2O (R05076, EC 4.2.1.148). Catalysed by 2-methylfumaryl-CoA hydratase: roselon_01724.
Step 17: 2-Methylfumaryl-CoA <=> 3-Methylfumaryl-CoA (R09283, EC 5.4.1.3). Catalysed by 2-methylfumaryl-CoA isomerase: roselon_02264.
Step 18: 3-Methylfumaryl-CoA => (3S)-Citramalyl-CoA. 3-Methylfumaryl-CoA + H2O <=> (3S)-Citramalyl-CoA (R09282, EC 4.2.1.153). Catalysed by 3-methylfumaryl-CoA hydratase: roselon_02263.
Step 19: (3S)-Citramalyl-CoA <=> Acetyl-CoA + Pyruvate (R00237, EC 4.1.3.25). Catalysed by malyl-CoA/(S)-citramalyl-CoA lyase: roselon_02260, roselon_01454.

Reductive citrate cycle (Arnon-Buchanan cycle) (module M00173, partly present):
Step 1: Acetyl-CoA => Pyruvate. Reaction R01196 or R10866. No gene is listed for this step.
Step 2: Pyruvate => Phosphoenolpyruvate. ATP + Pyruvate + Orthophosphate <=> AMP + Phosphoenolpyruvate + Diphosphate (R00206, EC 2.7.9.1). Catalysed by pyruvate, orthophosphate dikinase: roselon_03411.
Step 3: Phosphoenolpyruvate => Oxaloacetate. Orthophosphate + Oxaloacetate <=> H2O + Phosphoenolpyruvate + CO2 (R00345, EC 4.1.1.31). Catalysed by phosphoenolpyruvate carboxylase: roselon_03164.
* Alternative to steps 2-3: Pyruvate => Oxaloacetate. ATP + Pyruvate + HCO3- <=> ADP + Orthophosphate + Oxaloacetate (R00344, EC 6.4.1.1). Catalysed by pyruvate carboxylase: roselon_03460.
Step 4: Oxaloacetate => (S)-Malate. (S)-Malate + NAD+ <=> Oxaloacetate + NADH + H+ (R00342, EC 1.1.1.37). Catalysed by malate dehydrogenase: roselon_01728.
Step 5: (S)-Malate <=> Fumarate. Reaction R01082 (roselon_02752), as in step 12 of module M00376.
Step 6: Fumarate <=> Succinate. Reaction R02164 (roselon_01721, roselon_01720, roselon_01723, roselon_01722), as in step 11 of module M00376.
Step 7: Succinate => Succinyl-CoA. ATP + Succinate + CoA <=> ADP + Orthophosphate + Succinyl-CoA (R00405, EC 6.2.1.5). Catalysed by succinyl-CoA synthetase alpha subunit: roselon_01733; succinyl-CoA synthetase beta subunit: roselon_01732.
Step 8: Succinyl-CoA => 2-Oxoglutarate. Reaction R01197. No gene is listed for this step.
Step 9: 2-Oxoglutarate => Isocitrate. Isocitrate + NADP+ <=> 2-Oxoglutarate + CO2 + NADPH + H+ (R00267, EC 1.1.1.42). Catalysed by isocitrate dehydrogenase: roselon_03035, roselon_01344.
Step 10: Isocitrate => cis-Aconitate. Isocitrate <=> cis-Aconitate + H2O (R01900, EC 4.2.1.3). Catalysed by aconitate hydratase: roselon_03277; aconitate hydratase 2 / 2-methylisocitrate dehydratase: roselon_02138.
Step 11: cis-Aconitate => Citrate. Citrate <=> cis-Aconitate + H2O (R01325, EC 4.2.1.3). Catalysed by aconitate hydratase: roselon_03277; aconitate hydratase 2 / 2-methylisocitrate dehydratase: roselon_02138.
Step 12: Citrate => (3S)-Citryl-CoA. Reaction R01322. No gene is listed for this step.
Step 13: (3S)-Citryl-CoA => Oxaloacetate + Acetyl-CoA. Reaction R00354. No gene is listed for this step.

Further reactions:
* Acetoacetyl-CoA => Acetyl-CoA. 2 Acetyl-CoA <=> CoA + Acetoacetyl-CoA (R00238, EC 2.3.1.9). Catalysed by acetyl-CoA C-acetyltransferase: roselon_00994, roselon_01479, roselon_00829, roselon_03624.
* Formate + Tetrahydrofolate => 10-Formyltetrahydrofolate. Tetrahydrofolate + Formate + ATP <=> ADP + Orthophosphate + 10-Formyltetrahydrofolate (R00943, EC 6.3.4.3). Catalysed by formate--tetrahydrofolate ligase: roselon_01877.
* 10-Formyltetrahydrofolate => 5,10-Methenyltetrahydrofolate. 5,10-Methenyltetrahydrofolate + H2O <=> 10-Formyltetrahydrofolate + H+ (R01655, EC 3.5.4.9). Catalysed by methylenetetrahydrofolate dehydrogenase (NADP+) / methenyltetrahydrofolate cyclohydrolase: roselon_03560.
* 5,10-Methenyltetrahydrofolate => 5,10-Methylenetetrahydrofolate. 5,10-Methylenetetrahydrofolate + NADP+ <=> 5,10-Methenyltetrahydrofolate + NADPH (R01220, EC 1.5.1.5). Catalysed by methylenetetrahydrofolate dehydrogenase (NADP+) / methenyltetrahydrofolate cyclohydrolase: roselon_03560.
* 5,10-Methylenetetrahydrofolate => 5-Methyltetrahydrofolate. 5-Methyltetrahydrofolate + NAD+ <=> 5,10-Methylenetetrahydrofolate + NADH + H+ (R07168, EC 1.5.1.54). Catalysed by methylenetetrahydrofolate reductase (NADH): roselon_01924, roselon_03048.
* Acetyl phosphate <=> Acetate. ATP + Acetate <=> ADP + Acetyl phosphate (R00315, EC 2.7.2.1). Catalysed by acetate kinase: roselon_03215.
* Acetate => Acetyl-CoA. ATP + Acetate + CoA <=> AMP + Diphosphate + Acetyl-CoA (R00235, EC 6.2.1.1). Catalysed by acetyl-CoA synthetase: roselon_03380, roselon_00576, roselon_02198, roselon_02034.
